# Amino acid metabolism > biosynthesis > glutamate family > glutamate-derived amino acids > arginine > carbamoyl phosphate synthetase heterodimer

Organism: Selaginella moellendorffii
Source: MapMan bin assignment (PLAZA 5.0)

Amino acid metabolism > biosynthesis > glutamate family > glutamate-derived amino acids > arginine > carbamoyl phosphate synthetase heterodimer > large subunit (1):
- SMO116G0226

Amino acid metabolism > biosynthesis > glutamate family > glutamate-derived amino acids > arginine > carbamoyl phosphate synthetase heterodimer > small subunit (2):
SMO164G0151, SMO292G0005

Identifier: 4.1.1.1.2.1
Parent bin: Amino acid metabolism > biosynthesis > glutamate family > glutamate-derived amino acids > arginine
Child terms with annotated genes: Amino acid metabolism > biosynthesis > glutamate family > glutamate-derived amino acids > arginine > carbamoyl phosphate synthetase heterodimer > large subunit (1); Amino acid metabolism > biosynthesis > glutamate family > glutamate-derived amino acids > arginine > carbamoyl phosphate synthetase heterodimer > small subunit (2)
